# Cell cycle organisation > mitosis and meiosis > sister chromatid separation > cohesin regulator complex > meiotic-specific Kleisin-type component SYN1

Organism: Zoysia japonica ssp. nagirizaki
Source: MapMan bin assignment (PLAZA 5.0)

Genes assigned to this bin (1):
- Zjn_sc00027.1.g00710.1.sm.mk

Identifier: 13.3.4.1.4
Parent bin: Cell cycle organisation > mitosis and meiosis > sister chromatid separation > cohesin regulator complex
